Lipid A biosynthesis in Trichocoleus desertorum NBK24

Genome GCF_030409055.1 (Cyanobacteriota); 4 of 9 orthologous groups present.

- LpxA, Acyl-[acyl carrier protein]--UDP-N-acetylglucosamine O-acyltransferase (COG1043; EC 2.3.1.129): PH595_RS05500 (WP_315870967.1, 276 aa)
- LpxC, UDP-3-O-acyl-N-acetylglucosamine deacetylase (COG0774; EC 3.5.1.108): PH595_RS05490 (WP_290226974.1, 305 aa)
- LpxD, UDP-3-O-[3-hydroxymyristoyl] glucosamine N-acyltransferase (COG1044; EC 2.3.1.191): PH595_RS13240 (WP_290221304.1, 349 aa)
- LpxB, Lipid A disaccharide synthetase (COG0763; EC 2.4.1.182): PH595_RS05505 (WP_290228438.1, 411 aa), PH595_RS08930 (WP_290227729.1, 428 aa)
Not found in this genome: LpxK (COG1663), KdsA (COG2877), KdsB (COG1212), KdtA (COG1519), LpxP (COG1560)
